Cell Envelope Biosynthesis in Clostridium fallax DSM 2631
Subsystem of EMBL GEMs Clostridium fallax DSM 2631, a genome-scale metabolic model of Clostridium fallax DSM 2631. It holds 107 reactions and 39 genes.
The model file names no subsystems; reactions are grouped by the subsystem or pathway that their identifiers have in BiGG, VMH, KEGG or MetaCyc, so a group may be only a fragment of its pathway.

reaction | equation | compartment | EC | gene rule | PMID
3OAR40: 3-oxoacyl-[acyl-carrier-protein] reductase (n-C4:0) | Acetoacetyl-ACP + H+ + NADPH ⇌ (3R)-3-Hydroxyacyl-[acyl-carrier protein] + NADP+ | cytosol | 1.1.1.100 | WP_072894675.1 or WP_072894922.1 | -
3HAD40: 3-hydroxyacyl-[acyl-carrier-protein] dehydratase (n-C4:0) | (3R)-3-Hydroxyacyl-[acyl-carrier protein] → But-2-enoyl-[acyl-carrier protein] + H2O | cytosol | 4.2.1.58 | WP_072894912.1 | -
EAR40x: Enoyl-[acyl-carrier-protein] reductase (NADH) (n-C4:0) | But-2-enoyl-[acyl-carrier protein] + H+ + NADH → Butyryl-ACP (n-C4:0ACP) + NAD+ | cytosol | 2.3.1.- | WP_072894930.1 | -
3OAS60: 3-oxoacyl-[acyl-carrier-protein] synthase (n-C6:0) | Butyryl-ACP (n-C4:0ACP) + H+ + Malonyl-[acyl-carrier protein] → 3-Oxohexanoyl-[acyl-carrier protein] + Acyl carrier protein + CO2 | cytosol | 2.3.1.86 | WP_072894918.1 | -
3OAR60: 3-oxoacyl-[acyl-carrier-protein] reductase (n-C6:0) | 3-Oxohexanoyl-[acyl-carrier protein] + H+ + NADPH ⇌ (R)-3-Hydroxyhexanoyl-[acyl-carrier protein] + NADP+ | cytosol | 2.3.1.86 | WP_072894675.1 or WP_072894922.1 | -
3HAD60: 3-hydroxyacyl-[acyl-carrier-protein] dehydratase (n-C6:0) | (R)-3-Hydroxyhexanoyl-[acyl-carrier protein] → H2O + Trans-Hex-2-enoyl-[acyl-carrier protein] | cytosol | 4.2.1.59 | WP_072894912.1 | -
EAR60x: Enoyl-[acyl-carrier-protein] reductase (NADH) (n-C6:0) | H+ + NADH + Trans-Hex-2-enoyl-[acyl-carrier protein] → Hexanoyl-ACP (n-C6:0ACP) + NAD+ | cytosol | 2.3.1.- | WP_072894930.1 | -
3OAS80: 3-oxoacyl-[acyl-carrier-protein] synthase (n-C8:0) | H+ + Hexanoyl-ACP (n-C6:0ACP) + Malonyl-[acyl-carrier protein] → 3-Oxooctanoyl-[acyl-carrier protein] + Acyl carrier protein + CO2 | cytosol | 2.3.1.86 | WP_072894918.1 | -
3OAR80: 3-oxoacyl-[acyl-carrier-protein] reductase (n-C8:0) | 3-Oxooctanoyl-[acyl-carrier protein] + H+ + NADPH ⇌ (R)-3-Hydroxyoctanoyl-[acyl-carrier protein] + NADP+ | cytosol | 2.3.1.86 | WP_072894675.1 or WP_072894922.1 | -
3HAD80: 3-hydroxyacyl-[acyl-carrier-protein] dehydratase (n-C8:0) | (R)-3-Hydroxyoctanoyl-[acyl-carrier protein] → H2O + Trans-Oct-2-enoyl-[acyl-carrier protein] | cytosol | 4.2.1.59 | WP_072894912.1 | -
EAR80x: Enoyl-[acyl-carrier-protein] reductase (NADH) (n-C8:0) | H+ + NADH + Trans-Oct-2-enoyl-[acyl-carrier protein] → NAD+ + Octanoyl-ACP (n-C8:0ACP) | cytosol | 2.3.1.- | WP_072894930.1 | -
3OAS100: 3-oxoacyl-[acyl-carrier-protein] synthase (n-C10:0) | H+ + Malonyl-[acyl-carrier protein] + Octanoyl-ACP (n-C8:0ACP) → 3-Oxodecanoyl-[acyl-carrier protein] + Acyl carrier protein + CO2 | cytosol | 2.3.1.86 | WP_072894918.1 | -
3OAR100: 3-oxoacyl-[acyl-carrier-protein] reductase (n-C10:0) | 3-Oxodecanoyl-[acyl-carrier protein] + H+ + NADPH ⇌ (R)-3-Hydroxydecanoyl-[acyl-carrier protein] + NADP+ | cytosol | 2.3.1.86 | WP_072894675.1 or WP_072894922.1 | -
3HAD100: 3-hydroxyacyl-[acyl-carrier-protein] dehydratase (n-C10:0) | (R)-3-Hydroxydecanoyl-[acyl-carrier protein] → H2O + Trans-Dec-2-enoyl-[acyl-carrier protein] | cytosol | 4.2.1.59 | WP_072894912.1 | -
EAR100x: Enoyl-[acyl-carrier-protein] reductase (NADH) (n-C10:0) | H+ + NADH + Trans-Dec-2-enoyl-[acyl-carrier protein] → Decanoyl-ACP (n-C10:0ACP) + NAD+ | cytosol | 2.3.1.- | WP_072894930.1 | -
3OAS120: 3-oxoacyl-[acyl-carrier-protein] synthase (n-C12:0) | Decanoyl-ACP (n-C10:0ACP) + H+ + Malonyl-[acyl-carrier protein] → 3-Oxododecanoyl-[acyl-carrier protein] + Acyl carrier protein + CO2 | cytosol | 2.3.1.86 | WP_072894918.1 | -
3OAR120: 3-oxoacyl-[acyl-carrier-protein] reductase (n-C12:0) | 3-Oxododecanoyl-[acyl-carrier protein] + H+ + NADPH ⇌ (R)-3-Hydroxydodecanoyl-[acyl-carrier protein] + NADP+ | cytosol | 2.3.1.86 | WP_072894675.1 or WP_072894922.1 | -
3HAD120: 3-hydroxyacyl-[acyl-carrier-protein] dehydratase (n-C12:0) | (R)-3-Hydroxydodecanoyl-[acyl-carrier protein] → H2O + Trans-Dodec-2-enoyl-[acyl-carrier protein] | cytosol | 4.2.1.59 | WP_072894912.1 | -
EAR120x: Enoyl-[acyl-carrier-protein] reductase (NADH) (n-C12:0) | H+ + NADH + Trans-Dodec-2-enoyl-[acyl-carrier protein] → Dodecanoyl-ACP (n-C12:0ACP) + NAD+ | cytosol | 2.3.1.- | WP_072894930.1 | -
3OAS140: 3-oxoacyl-[acyl-carrier-protein] synthase (n-C14:0) | Dodecanoyl-ACP (n-C12:0ACP) + H+ + Malonyl-[acyl-carrier protein] → 3-Oxotetradecanoyl-[acyl-carrier protein] + Acyl carrier protein + CO2 | cytosol | 2.3.1.86 | WP_072894918.1 | -
3OAR140: 3-oxoacyl-[acyl-carrier-protein] reductase (n-C14:0) | 3-Oxotetradecanoyl-[acyl-carrier protein] + H+ + NADPH ⇌ (R)-3-Hydroxytetradecanoyl-[acyl-carrier protein] + NADP+ | cytosol | 2.3.1.86 | WP_072894675.1 or WP_072894922.1 | -
3HAD140: 3-hydroxyacyl-[acyl-carrier-protein] dehydratase (n-C14:0) | (R)-3-Hydroxytetradecanoyl-[acyl-carrier protein] → H2O + Trans-Tetradec-2-enoyl-[acyl-carrier protein] | cytosol | 4.2.1.59 | WP_072894912.1 | -
EAR140x: Enoyl-[acyl-carrier-protein] reductase (NADH) (n-C14:0) | H+ + NADH + Trans-Tetradec-2-enoyl-[acyl-carrier protein] → Myristoyl-ACP (n-C14:0ACP) + NAD+ | cytosol | 2.3.1.- | WP_072894930.1 | -
3OAS160: 3-oxoacyl-[acyl-carrier-protein] synthase (n-C16:0) | H+ + Malonyl-[acyl-carrier protein] + Myristoyl-ACP (n-C14:0ACP) → 3-Oxohexadecanoyl-[acyl-carrier protein] + Acyl carrier protein + CO2 | cytosol | 2.3.1.86 | WP_072894918.1 | -
3OAR160: 3-oxoacyl-[acyl-carrier-protein] reductase (n-C16:0) | 3-Oxohexadecanoyl-[acyl-carrier protein] + H+ + NADPH ⇌ R-3-hydroxypalmitoyl-[acyl-carrier protein] + NADP+ | cytosol | 2.3.1.86 | WP_072894675.1 or WP_072894922.1 | -
3HAD160: 3-hydroxyacyl-[acyl-carrier-protein] dehydratase (n-C16:0) | R-3-hydroxypalmitoyl-[acyl-carrier protein] → H2O + Trans-Hexadec-2-enoyl-[acyl-carrier protein] | cytosol | 4.2.1.59 | WP_072894912.1 | -
EAR160x: Enoyl-[acyl-carrier-protein] reductase (NADH) (n-C16:0) | H+ + NADH + Trans-Hexadec-2-enoyl-[acyl-carrier protein] → NAD+ + Palmitoyl-ACP (n-C16:0ACP) | cytosol | 1.3.1.9 | WP_072894930.1 | -
3OAS180: 3-oxoacyl-[acyl-carrier-protein] synthase (n-C18:0) | H+ + Malonyl-[acyl-carrier protein] + Palmitoyl-ACP (n-C16:0ACP) → 3-Oxooctadecanoyl-[acyl-carrier protein] + Acyl carrier protein + CO2 | cytosol | 2.3.1.41 | WP_072894918.1 | -
3OAR180: 3-oxoacyl-[acyl-carrier-protein] reductase (n-C18:0) | 3-Oxooctadecanoyl-[acyl-carrier protein] + H+ + NADPH ⇌ (R)-3-Hydroxyoctadecanoyl-[acyl-carrier protein] + NADP+ | cytosol | 1.1.1.100 | WP_072894675.1 or WP_072894922.1 | -
3HAD180: 3-hydroxyacyl-[acyl-carrier-protein] dehydratase (n-C18:0) | (R)-3-Hydroxyoctadecanoyl-[acyl-carrier protein] → H2O + Trans-octadec-2-enoyl-[acyl-carrier protein] | cytosol | 4.2.1.61 | WP_072894912.1 | -
EAR180x: Enoyl-[acyl-carrier-protein] reductase (NADH) (n-C18:0) | H+ + NADH + Trans-octadec-2-enoyl-[acyl-carrier protein] → NAD+ + Octadecanoyl-ACP (n-C18:0ACP) | cytosol | 1.3.1.9 | WP_072894930.1 | -
AACPS1: Acyl-[acyl-carrier-protein] synthetase (n-C14:0) | Acyl carrier protein + ATP + Tetradecanoate (n-C14:0) → AMP + Myristoyl-ACP (n-C14:0ACP) + Diphosphate | cytosol | 6.2.1.20 | - | -
AACPS3: Acyl-[acyl-carrier-protein] synthetase  (n-C16:0) | Acyl carrier protein + ATP + Hexadecanoate (n-C16:0) → AMP + Palmitoyl-ACP (n-C16:0ACP) + Diphosphate | cytosol | 6.2.1.20 | - | -
AACPS4: Acyl-[acyl-carrier-protein] synthetase  (n-C16:1) | Acyl carrier protein + ATP + Hexadecenoate (n-C16:1) → AMP + Cis-hexadec-9-enoyl-[acyl-carrier protein] (n-C16:1) + Diphosphate | cytosol | - | - | -
3OAS181: 3-oxoacyl-[acyl-carrier-protein] synthase (n-C18:1) | H+ + Cis-hexadec-9-enoyl-[acyl-carrier protein] (n-C16:1) + Malonyl-[acyl-carrier protein] → 3-oxo-cis-vacc-11-enoyl-[acyl-carrier protein] + Acyl carrier protein + CO2 | cytosol | 2.3.1.179 | WP_072894918.1 | -
3OAR181: 3-oxoacyl-[acyl-carrier-protein] reductase (n-C18:1) | 3-oxo-cis-vacc-11-enoyl-[acyl-carrier protein] + H+ + NADPH → (R)-3-hydroxy-cis-vacc-11-enoyl-[acyl-carrier protein] + NADP+ | cytosol | 1.1.1.100 | WP_072894675.1 or WP_072894922.1 | -
3HAD181: 3-hydroxyacyl-[acyl-carrier-protein] dehydratase (n-C18:1) | (R)-3-hydroxy-cis-vacc-11-enoyl-[acyl-carrier protein] → H2O + Trans-3-cis-11-vacceoyl-[acyl-carrier protein] | cytosol | 4.2.1.61 | WP_072894912.1 | -
EAR181x: Enoyl-[acyl-carrier-protein] reductase (NADH) (n-C18:1) | H+ + NADH + Trans-3-cis-11-vacceoyl-[acyl-carrier protein] → NAD+ + Cis-octadec-11-enoyl-[acyl-carrier protein] (n-C18:1) | cytosol | 1.3.1.9 | WP_072894930.1 | -
AACPS5: Acyl-[acyl-carrier-protein] synthetase  (n-C18:1) | Acyl carrier protein + ATP + Octadecenoate (n-C18:1) → AMP + Cis-octadec-11-enoyl-[acyl-carrier protein] (n-C18:1) + Diphosphate | cytosol | - | - | -
AACPS6: Acyl-[acyl-carrier-protein] synthetase  (n-C18:0) | Acyl carrier protein + ATP + Octadecanoate (n-C18:0) → AMP + Octadecanoyl-ACP (n-C18:0ACP) + Diphosphate | cytosol | 6.2.1.20 | - | -
AACPS7: Acyl-[acyl-carrier-protein] synthetase  (n-C12:0) | Acyl carrier protein + ATP + Dodecanoate (n-C12:0) → AMP + Dodecanoyl-ACP (n-C12:0ACP) + Diphosphate | cytosol | 6.2.1. | - | -
T2DECAI: Trans-2-decenoyl-ACP isomerase | Trans-Dec-2-enoyl-[acyl-carrier protein] ⇌ Cis-dec-3-enoyl-[acyl-carrier protein] (n-C10:1) | cytosol | - | - | -
3OAS121: 3-oxoacyl-[acyl-carrier-protein] synthase (n-C12:1) | Cis-dec-3-enoyl-[acyl-carrier protein] (n-C10:1) + H+ + Malonyl-[acyl-carrier protein] → 3-oxo-cis-dodec-5-enoyl-[acyl-carrier protein] + Acyl carrier protein + CO2 | cytosol | 2.3.1.41 | WP_072894918.1 | -
3OAR121: 3-oxoacyl-[acyl-carrier-protein] reductase (n-C12:1) | 3-oxo-cis-dodec-5-enoyl-[acyl-carrier protein] + H+ + NADPH → (R)-3-hydroxy-cis-dodec-5-enoyl-[acyl-carrier protein] + NADP+ | cytosol | 1.1.1.100 | WP_072894675.1 or WP_072894922.1 | -
3HAD121: 3-hydroxyacyl-[acyl-carrier-protein] dehydratase (n-C12:1) | (R)-3-hydroxy-cis-dodec-5-enoyl-[acyl-carrier protein] → H2O + Trans-3-cis-5-dodecenoyl-[acyl-carrier protein] | cytosol | 4.2.1.61 | WP_072894912.1 | -
EAR121x: Enoyl-[acyl-carrier-protein] reductase (NADH) (n-C12:1) | H+ + NADH + Trans-3-cis-5-dodecenoyl-[acyl-carrier protein] → Cis-dodec-5-enoyl-[acyl-carrier protein] (n-C12:1) + NAD+ | cytosol | 1.3.1.9 | WP_072894930.1 | -
3OAS141: 3-oxoacyl-[acyl-carrier-protein] synthase (n-C14:1) | Cis-dodec-5-enoyl-[acyl-carrier protein] (n-C12:1) + H+ + Malonyl-[acyl-carrier protein] → 3-oxo-cis-myristol-7-eoyl-[acyl-carrier protein] + Acyl carrier protein + CO2 | cytosol | 2.3.1.41 | WP_072894918.1 | -
3OAR141: 3-oxoacyl-[acyl-carrier-protein] reductase (n-C14:1) | 3-oxo-cis-myristol-7-eoyl-[acyl-carrier protein] + H+ + NADPH → (R)-3-hydroxy-cis-myristol-7-eoyl-[acyl-carrier protein] + NADP+ | cytosol | 1.1.1.100 | WP_072894675.1 or WP_072894922.1 | -
3HAD141: 3-hydroxyacyl-[acyl-carrier-protein] dehydratase (n-C14:1) | (R)-3-hydroxy-cis-myristol-7-eoyl-[acyl-carrier protein] → H2O + Trans-3-cis-7-myristoleoyl-[acyl-carrier protein] | cytosol | 4.2.1.61 | WP_072894912.1 | -
EAR141x: Enoyl-[acyl-carrier-protein] reductase (NADH) (n-C14:1) | H+ + NADH + Trans-3-cis-7-myristoleoyl-[acyl-carrier protein] → NAD+ + Cis-tetradec-7-enoyl-[acyl-carrier protein] (n-C14:1) | cytosol | 1.3.1.9 | WP_072894930.1 | -
3OAS161: 3-oxoacyl-[acyl-carrier-protein] synthase (n-C16:1) | H+ + Malonyl-[acyl-carrier protein] + Cis-tetradec-7-enoyl-[acyl-carrier protein] (n-C14:1) → 3-oxo-cis-palm-9-eoyl-[acyl-carrier protein] + Acyl carrier protein + CO2 | cytosol | 2.3.1.41 | WP_072894918.1 | -
3OAR161: 3-oxoacyl-[acyl-carrier-protein] reductase (n-C16:1) | 3-oxo-cis-palm-9-eoyl-[acyl-carrier protein] + H+ + NADPH → (R)-3-hydroxy-cis-palm-9-eoyl-[acyl-carrier protein] + NADP+ | cytosol | 1.1.1.100 | WP_072894675.1 or WP_072894922.1 | -
3HAD161: 3-hydroxyacyl-[acyl-carrier-protein] dehydratase (n-C16:1) | (R)-3-hydroxy-cis-palm-9-eoyl-[acyl-carrier protein] → H2O + Trans-3-cis-9-palmitoleoyl-[acyl-carrier protein] | cytosol | 4.2.1.61 | WP_072894912.1 | -
EAR161x: Enoyl-[acyl-carrier-protein] reductase (NADH) (n-C16:1) | H+ + NADH + Trans-3-cis-9-palmitoleoyl-[acyl-carrier protein] → Cis-hexadec-9-enoyl-[acyl-carrier protein] (n-C16:1) + NAD+ | cytosol | 1.3.1.9 | WP_072894930.1 | -
ALAALAr: D-alanine-D-alanine ligase (reversible) | 2 D-Alanine + ATP ⇌ ADP + D-Alanyl-D-alanine + H+ + Phosphate | cytosol | 6.3.2.4 | WP_072892297.1 | -
UGMDDS: UDP-N-acetylmuramoyl-L-alanyl-D-glutamyl-meso-2,6-diaminopimeloyl-D-alanyl-D-alanine synthetase | D-Alanyl-D-alanine + ATP + UDP-N-acetylmuramoyl-L-alanyl-D-gamma-glutamyl-meso-2,6-diaminopimelate → ADP + H+ + Phosphate + UDP-N-acetylmuramoyl-L-alanyl-D-glutamyl-meso-2,6-diaminopimeloyl-D-alanyl-D-alanine | cytosol | 6.3.2.10 | WP_072897299.1 | -
PAPPT3: Phospho-N-acetylmuramoyl-pentapeptide-transferase (meso-2,6-diaminopimelate) | Undecaprenyl phosphate + UDP-N-acetylmuramoyl-L-alanyl-D-glutamyl-meso-2,6-diaminopimeloyl-D-alanyl-D-alanine → Undecaprenyl-diphospho-N-acetylmuramoyl-L-alanyl-D-glutamyl-meso-2,6-diaminopimeloyl-D-alanyl-D-alanine + UMP | cytosol | 2.7.8.13 | WP_072897297.1 | -
UAGPT3: UDP-N-acetylglucosamine-N-acetylmuramyl-(pentapeptide)pyrophosphoryl-undecaprenol N-acetylglucosamine transferase | UDP-N-acetyl-D-glucosamine + Undecaprenyl-diphospho-N-acetylmuramoyl-L-alanyl-D-glutamyl-meso-2,6-diaminopimeloyl-D-alanyl-D-alanine → H+ + Undecaprenyl-diphospho-N-acetylmuramoyl-(N-acetylglucosamine)-L-ala-D-glu-meso-2,6-diaminopimeloyl-D-ala-D-ala + UDP | cytosol | 2.4.1.227 | WP_072893742.1 or WP_072895784.1 | -
UAAGMDt: PBP substrate translocator | Undecaprenyl-diphospho-N-acetylmuramoyl-(N-acetylglucosamine)-L-ala-D-glu-meso-2,6-diaminopimeloyl-D-ala-D-ala [cytosol] ⇌ Undecaprenyl-diphospho-N-acetylmuramoyl-(N-acetylglucosamine)-L-ala-D-glu-meso-2,6-diaminopimeloyl-D-ala-D-ala [extracellular space] | several | - | WP_072897293.1 | -
MPTG2ex: Murein polymerizing transglycosylase 2 (three linked units) | Two linked disacharide pentapeptide murein units (uncrosslinked, middle of chain) + Undecaprenyl-diphospho-N-acetylmuramoyl-(N-acetylglucosamine)-L-ala-D-glu-meso-2,6-diaminopimeloyl-D-ala-D-ala → H+ + Three linked disacharide pentapeptide murein units (uncrosslinked, middle of chain) + Undecaprenyl diphosphate | extracellular space | - | WP_072893247.1 | -
MCTP2Aex: Murein crosslinking transpeptidase 1A:(A2pm->D-ala) (periplasm) | Three linked disacharide pentapeptide murein units (uncrosslinked, middle of chain) → 2 D-Alanine + Three disacharide linked murein units (pentapeptide crosslinked tetrapeptide (A2pm->D-ala) tetrapeptide corsslinked tetrapeptide (A2pm->D-ala)) (middle of chain) | extracellular space | - | WP_072893247.1 or WP_072894336.1 | -
MDDCP2ex: Murein D,D-carboxypeptidase (murein5px4px4p) (periplasm) | H2O + Three disacharide linked murein units (pentapeptide crosslinked tetrapeptide (A2pm->D-ala) tetrapeptide corsslinked tetrapeptide (A2pm->D-ala)) (middle of chain) → D-Alanine + Three disacharide linked murein units (tetrapeptide crosslinked tetrapeptide (A2pm->D-ala) & tetrapeptide corsslinked tetrapeptide (A2pm->D-ala)) (middle of chain) | extracellular space | 3.4.16.4 | WP_072896943.1 or WP_072896949.1 | -
UDCPDPex: Undecaprenyl-diphosphatase (periplasm) | H2O + Undecaprenyl diphosphate → H+ + Phosphate + Undecaprenyl phosphate | extracellular space | - | WP_072896128.1 | -
MPTGex: Murein polymerizing transglycosylase | 2 Undecaprenyl-diphospho-N-acetylmuramoyl-(N-acetylglucosamine)-L-ala-D-glu-meso-2,6-diaminopimeloyl-D-ala-D-ala → 2 H+ + Two linked disacharide pentapeptide murein units (uncrosslinked, middle of chain) + 2 Undecaprenyl diphosphate | extracellular space | - | WP_072893247.1 | -
MCTP1Aex: Murein crosslinking transpeptidase 1A:(A2pm->D-ala) (periplasm) | Two linked disacharide pentapeptide murein units (uncrosslinked, middle of chain) → D-Alanine + Two disacharide linked murein units, pentapeptide crosslinked tetrapeptide (A2pm->D-ala) (middle of chain) | extracellular space | - | WP_072893247.1 or WP_072894336.1 | -
MDDCP1ex: Murein D,D-carboxypeptidase (murein5px4p) (periplasm) | H2O + Two disacharide linked murein units, pentapeptide crosslinked tetrapeptide (A2pm->D-ala) (middle of chain) → D-Alanine + Two disacharide linked murein units, tetrapeptide corsslinked tetrapeptide (A2pm->D-ala) (middle of chain) | extracellular space | 3.4.16.4 | WP_072896943.1 or WP_072896949.1 | -
MCTP1Bex: Murein crosslinking transpeptidase 1B:(A2pm->A2pm) (periplasm) | Two linked disacharide pentapeptide murein units (uncrosslinked, middle of chain) → D-Alanyl-D-alanine + Two disacharide linked murein units, pentapeptide corsslinked tripeptide (A2pm->A2pm) (middle of chain) | extracellular space | - | WP_072893247.1 | -
MDDCP3ex: Murein D,D-carboxypeptidase (murein5p5p) (periplasm) | H2O + Two linked disacharide pentapeptide murein units (uncrosslinked, middle of chain) → D-Alanine + Two linked disacharide pentapeptide and tetrapeptide murein units (uncrosslinked, middle of chain) | extracellular space | 3.4.16.4 | WP_072896943.1 or WP_072896949.1 | -
MDDCP4ex: Murein D,D-carboxypeptidase (murein5p4p) (periplasm) | H2O + Two linked disacharide pentapeptide and tetrapeptide murein units (uncrosslinked, middle of chain) → D-Alanine + Two linked disacharide tetrapeptide murein units (uncrosslinked, middle of chain) | extracellular space | 3.4.16.4 | WP_072896943.1 or WP_072896949.1 | -
ETHAAL: Ethanolamine ammonia-lyase | Ethanolamine → Acetaldehyde + Ammonium | cytosol | 4.3.1.7 | - | -
FACOAE80: Fatty-acid-CoA thioesterase (octanoate) | H2O + Octanoyl-CoA (n-C8:0CoA) → CoA + H+ + Octanoate (n-C8:0) | cytosol | - | - | -
FACOAL141t2pp: Fatty-acid-CoA ligase (tetradecenoate transport via vectoral Co-A coupling) | ATP [cytosol] + CoA [cytosol] + H+ [periplasm] + Tetradecenoate (n-C14:1) [periplasm] → AMP [cytosol] + H+ [cytosol] + Diphosphate [cytosol] + Tetradecenoyl-CoA (n-C14:1CoA) [cytosol] | several | - | - | -
FACOAE141: Fatty-acid-CoA thioesterase (tetradecenoate) | H2O + Tetradecenoyl-CoA (n-C14:1CoA) → CoA + H+ + Tetradecenoate (n-C14:1) | cytosol | - | - | -
FACOAL161t2pp: Fatty-acid-CoA ligase (hexadecenoate transport via vectoral Co-A coupling) | ATP [cytosol] + CoA [cytosol] + H+ [periplasm] + Hexadecenoate (n-C16:1) [periplasm] → AMP [cytosol] + H+ [cytosol] + Hexadecenoyl-CoA (n-C16:1CoA) [cytosol] + Diphosphate [cytosol] | several | - | - | -
FACOAE161: Fatty-acid-CoA thioesterase (hexadecenoate) | H2O + Hexadecenoyl-CoA (n-C16:1CoA) → CoA + H+ + Hexadecenoate (n-C16:1) | cytosol | - | - | -
FACOAL180t2pp: Fatty-acid-CoA ligase (octadecanoate transport via vectoral Co-A coupling) | ATP [cytosol] + CoA [cytosol] + H+ [periplasm] + Octadecanoate (n-C18:0) [periplasm] → AMP [cytosol] + H+ [cytosol] + Diphosphate [cytosol] + Stearoyl-CoA (n-C18:0CoA) [cytosol] | several | - | - | -
FACOAL181t2pp: Fatty-acid-CoA ligase (octadecenoate transport via vectoral Co-A coupling) | ATP [cytosol] + CoA [cytosol] + H+ [periplasm] + Octadecenoate (n-C18:1) [periplasm] → AMP [cytosol] + H+ [cytosol] + Octadecenoyl-CoA (n-C18:1CoA) [cytosol] + Diphosphate [cytosol] | several | - | - | -
FACOAE181: Fatty-acid-CoA thioesterase (octadecenoate) | H2O + Octadecenoyl-CoA (n-C18:1CoA) → CoA + H+ + Octadecenoate (n-C18:1) | cytosol | - | - | -
G1PACT: Glucosamine-1-phosphate N-acetyltransferase | Acetyl-CoA + D-Glucosamine 1-phosphate → N-Acetyl-D-glucosamine 1-phosphate + CoA + H+ | cytosol | 2.3.1.157 | WP_072892547.1 or WP_072893644.1 or WP_072894821.1 | -
UAGDP: UDP-N-acetylglucosamine diphosphorylase | N-Acetyl-D-glucosamine 1-phosphate + H+ + UTP → Diphosphate + UDP-N-acetyl-D-glucosamine | cytosol | 2.7.7.23 | WP_072892547.1 or WP_072893644.1 or WP_072894821.1 | -
UAGCVT: UDP-N-acetylglucosamine 1-carboxyvinyltransferase | Phosphoenolpyruvate + UDP-N-acetyl-D-glucosamine → Phosphate + UDP-N-acetyl-3-O-(1-carboxyvinyl)-D-glucosamine | cytosol | 2.5.1.7 | WP_072894526.1 or WP_072896232.1 | -
UAPGR: UDP-N-acetylenolpyruvoylglucosamine reductase | H+ + NADPH + UDP-N-acetyl-3-O-(1-carboxyvinyl)-D-glucosamine → NADP+ + UDP-N-acetylmuramate | cytosol | 1.3.1.98 | WP_072894712.1 | -
UAMAS: UDP-N-acetylmuramoyl-L-alanine synthetase | L-Alanine + ATP + UDP-N-acetylmuramate → ADP + H+ + Phosphate + UDP-N-acetylmuramoyl-L-alanine | cytosol | 6.3.2.8 | WP_072892543.1 | -
UAMAGS: UDP-N-acetylmuramoyl-L-alanyl-D-glutamate synthetase | ATP + D-Glutamate + UDP-N-acetylmuramoyl-L-alanine → ADP + H+ + Phosphate + UDP-N-acetylmuramoyl-L-alanyl-D-glutamate | cytosol | 6.3.2.9 | WP_072892576.1 | -
UAAGDS: UDP-N-acetylmuramoyl-L-alanyl-D-glutamyl-meso-2,6-diaminopimelate synthetase | Meso-2,6-Diaminoheptanedioate + ATP + UDP-N-acetylmuramoyl-L-alanyl-D-glutamate → ADP + H+ + Phosphate + UDP-N-acetylmuramoyl-L-alanyl-D-gamma-glutamyl-meso-2,6-diaminopimelate | cytosol | 6.3.2.13 | WP_072896212.1 or WP_072897301.1 | -
G1PCTYT: Alpha-D-glucose cytidylyltransferase | CTP + D-Glucose 1-phosphate + H+ ⇌ Diphosphate + CDP-glucose | cytosol | 2.7.7.33 | - | -
CDPGLC46DH: CDP glucose 4 6 dehydratase | CDP-glucose → H2O + CDP-4-dehydro-6-deoxy-D-glucose | cytosol | 4.2.1.45 | - | -
CDP4D6DGLCRx: CDP 4 dehydro 6 deoxyglucose reductase | H+ + NADH + CDP-4-dehydro-6-deoxy-D-glucose → H2O + NAD+ + CDP-4-dehydro-3-6-dideoxy-D-glucose | cytosol | - | - | -
CDPABEQS: CDP abequose synthase | H+ + NADH + CDP-4-dehydro-3-6-dideoxy-D-glucose → NAD+ + CDP-abequose | cytosol | - | - | -
UDCPAT: Abequosyl transferase | CDP-abequose + Undecaprenyl diphosphate galactose-rhamnose-mannose → CDP + H+ + Undecaprenyl diphosphate galactose-rhamnose-mannose-abequose | cytosol | - | - | -
OACT: O-antigen Acetyl-Transferase | Acetyl-CoA + Undecaprenyl diphosphate galactose-rhamnose-mannose-abequose → CoA + Undecaprenyl diphosphate galactose-rhamnose-mannose-abequose-acetyl | cytosol | - | - | -
G1PTT: Glucose-1-phosphate thymidylyltransferase | DTTP + D-Glucose 1-phosphate + H+ → DTDPglucose + Diphosphate | cytosol | 2.7.7.24 | WP_072892387.1 | -
TDPGDH: DTDPglucose 4,6-dehydratase | DTDPglucose → DTDP-4-dehydro-6-deoxy-D-glucose + H2O | cytosol | 4.2.1.46 | WP_072892385.1 or WP_072893617.1 or WP_072893650.1 | -
TDPDRE: DTDP-4-dehydrorhamnose 3,5-epimerase | DTDP-4-dehydro-6-deoxy-D-glucose → DTDP-4-dehydro-6-deoxy-L-mannose | cytosol | 5.1.3.13 | WP_072892386.1 | -
TDPDRR: DTDP-4-dehydrorhamnose reductase | DTDP-4-dehydro-6-deoxy-L-mannose + H+ + NADPH → DTDP-L-rhamnose + NADP+ | cytosol | 1.1.1.133 | WP_072892382.1 or WP_072896919.1 | -
UDCPRT: Rhamnosyl transferase | DTDP-L-rhamnose + Undecaprenyl diphosphate galactose → DTDP + H+ + Undecaprenyl diphosphate galactose-rhamnose | cytosol | - | - | -
UDCPMT: Mannosyl transferase | GDP-D-mannose + Undecaprenyl diphosphate galactose-rhamnose → GDP + H+ + Undecaprenyl diphosphate galactose-rhamnose-mannose | cytosol | - | - | -
GALUi: UTP-glucose-1-phosphate uridylyltransferase (irreversible) | D-Glucose 1-phosphate + H+ + UTP → Diphosphate + UDPglucose | cytosol | 2.7.7.9 | WP_072892375.1 | -
UDPGD: UDPglucose 6-dehydrogenase | H2O + 2 NAD+ + UDPglucose → 3 H+ + 2 NADH + UDP-D-glucuronate | cytosol | 1.1.1.22 | WP_083573492.1 | -
GF6PTA: Glutamine-fructose-6-phosphate transaminase | D-Fructose 6-phosphate + L-Glutamine → D-Glucosamine 6-phosphate + L-Glutamate | cytosol | 2.6.1.16 | WP_072892848.1 | -
PGAMT: Phosphoglucosamine mutase | D-Glucosamine 1-phosphate ⇌ D-Glucosamine 6-phosphate | cytosol | 5.4.2.10 | WP_072892846.1 | -
GLUR: Glutamate racemase | D-Glutamate ⇌ L-Glutamate | cytosol | 5.1.1.3 | WP_072892466.1 | -
MDDCP5ex: Murein D,D-carboxypeptidase (murein5p3p) (periplasm) | H2O + Two linked disacharide pentapeptide and tripeptide murein units (uncrosslinked, middle of chain) → D-Alanine + Two linked disacharide tetrapeptide and tripeptide murein units (uncrosslinked, middle of chain) | extracellular space | 3.4.16.4 | WP_072896943.1 or WP_072896949.1 | -
UDCPDP: Undecaprenyl-diphosphatase | H2O + Undecaprenyl diphosphate → H+ + Phosphate + Undecaprenyl phosphate | cytosol | - | WP_072896128.1 | -
UDCPGT: Undecaprenol-phosphate galactosephosphotransferase | 2 H+ + Undecaprenyl phosphate + UDPgalactose → UMP + Undecaprenyl diphosphate galactose | cytosol | - | - | -
GDPMNP: GDP-mannose phyrophosphatase | GDP-D-mannose + H2O → GMP + 2 H+ + D-Mannose 1-phosphate | cytosol | 3.6.1.21 | - | -
MAN1PT2: Mannose-1-phosphate guanylyltransferase (GDP) | GDP + H+ + D-Mannose 1-phosphate → GDP-D-mannose + Phosphate | cytosol | 2.7.7.22 | WP_072892908.1 | -

Genes: WP_072894912.1, WP_072894675.1, WP_072894922.1, WP_072894918.1, WP_072892297.1, WP_072894930.1, WP_072892547.1, WP_072893644.1, WP_072894821.1, WP_072892387.1, WP_072892375.1, WP_072892848.1, WP_072892466.1, WP_072892908.1, WP_072893247.1, WP_072894336.1, WP_072896943.1, WP_072896949.1, WP_072897297.1, WP_072892846.1, WP_072892386.1, WP_072892382.1, WP_072896919.1, WP_072892385.1, WP_072893617.1, WP_072893650.1, WP_072896212.1, WP_072897301.1, WP_072897293.1, WP_072894526.1, WP_072896232.1, WP_072893742.1, WP_072895784.1, WP_072892576.1, WP_072892543.1, WP_072894712.1, WP_072896128.1, WP_083573492.1, WP_072897299.1